miR-199-5p (seed CCAGUGU)
Rattus norvegicus, TargetScanHuman 8.0

Members: rno-miR-199a-5p CCCAGUGUUCAGACUACCUGUUC

Method: default predictions from seed matches in 3' UTRs; a lower score predicts stronger repression; sites lie in this species' sequence aligned to the human 3' UTR, and genes are matched by the human symbol

Cumulative weighted context++ score -0.4 or lower (85):
- Acp4 (acid phosphatase 4)
- Als2 (alsin Rho guanine nucleotide exchange factor ALS2)
- Ap1g1 (adaptor related protein complex 1 subunit gamma 1)
- Arhgap12 (Rho GTPase activating protein 12)
- Arhgap21 (Rho GTPase activating protein 21)
- Arhgef5 (Rho guanine nucleotide exchange factor 5)
- B3GNT1
- Bcam (basal cell adhesion molecule (Lutheran blood group))
- Bicc1 (BicC family RNA binding protein 1)
- Cabp7 (calcium binding protein 7)
- Ccdc120 (coiled-coil domain containing 120)
- Ccdc43 (coiled-coil domain containing 43)
- Ccnj (cyclin J)
- Celsr1 (cadherin, EGF LAG seven-pass G-type receptor 1)
- Clock (clock circadian regulator)
- Crybg3 (crystallin beta-gamma domain containing 3)
- Csgalnact1 (chondroitin sulfate N-acetylgalactosaminyltransferase 1)
- Ece1 (endothelin converting enzyme 1)
- Evx2 (even-skipped homeobox 2)
- Fam222b (family with sequence similarity 222, member B)
- Flrt3 (fibronectin leucine rich transmembrane protein 3)
- FP15737
- Fzd6 (frizzled class receptor 6)
- Gcnt2 (glucosaminyl (N-acetyl) transferase 2)
- Gng5 (G protein subunit gamma 5)
- Gpr180 (G protein-coupled receptor 180)
- Gprc5a (G protein-coupled receptor, class C, group 5, member A)
- Hapln1 (hyaluronan and proteoglycan link protein 1)
- Hgf (hepatocyte growth factor)
- Ikbkb (inhibitor of nuclear factor kappa B kinase subunit beta)
- Il23r (interleukin 23 receptor)
- Ipo8 (importin 8)
- Itpripl1 (ITPRIP like 1)
- Junb (JunB proto-oncogene, AP-1 transcription factor subunit)
- Lcor (ligand dependent nuclear receptor corepressor)
- Lin7c (lin-7 cell polarity scaffold C)
- Mab21l1 (mab-21 like 1)
- Map3k11 (mitogen-activated protein kinase kinase kinase 11)
- Marchf8 (membrane associated ring-CH-type finger 8)
- Mgat4b (alpha-1,3-mannosyl-glycoprotein 4-beta-N-acetylglucosaminyltransferase B)
- Myrf (myelin regulatory factor)
- Nectin1 (nectin cell adhesion molecule 1)
- Ninl (ninein-like)
- Ntng1 (netrin G1)
- Onecut2 (one cut homeobox 2)
- Plxna2 (plexin A2)
- Pnpla6 (patatin like domain 6, lysophospholipase)
- POC1B-GALNT4
- Podxl (podocalyxin-like)
- Ppargc1a (PPARG coactivator 1 alpha)
- Ppp1r1a (protein phosphatase 1, regulatory (inhibitor) subunit 1A)
- Ppp1r2 (protein phosphatase 1, regulatory (inhibitor) subunit 2)
- Ppp2r2d (protein phosphatase 2, regulatory subunit B, delta)
- Rab9b (RAB9B, member RAS oncogene family)
- Rad23b (RAD23 nucleotide excision repair protein B)
- Ralgapa1 (Ral GTPase activating protein catalytic subunit alpha 1)
- Rlim (ring finger protein, LIM domain interacting)
- Rnf11 (ring finger protein 11)
- Rorb (RAR-related orphan receptor B)
- Sacs (sacsin molecular chaperone)
- Slc24a3 (solute carrier family 24 member 3)
- Slc25a23 (solute carrier family 25 member 23)
- Snn (stannin)
- Sos2 (SOS Ras/Rho guanine nucleotide exchange factor 2)
- Sulf1 (sulfatase 1)
- Sun1 (Sad1 and UNC84 domain containing 1)
- Taf9b (TATA-box binding protein associated factor 9b)
- Taok1 (TAO kinase 1)
- Tgfb2 (transforming growth factor, beta 2)
- Thumpd3 (THUMP domain 3 tRNA guanosine methyltransferase)
- Tmem63b (transmembrane protein 63B)
- Tspan18 (tetraspanin 18)
- Tspan6 (tetraspanin 6)
- Tst (thiosulfate sulfurtransferase)
- Vps26a (VPS26 retromer complex component A)
- Wdr44 (WD repeat domain 44)
- Zcchc4 (zinc finger CCHC-type containing 4)
- Zfp612 (zinc finger protein 612)
- Zfp667 (zinc finger protein 667)
- Zik1 (zinc finger protein interacting with K protein 1)
- Zmpste24 (zinc metallopeptidase STE24)
- ZNF225
- ZNF256
- ZNF286B
- ZNF791

Score from -0.4 to -0.2 (147):
Abhd17c, Actg1, Acvr1b, Ago1, Angel2, Appbp2, Arf6, Arhgap29, Arhgap35, Arih2, Asap3, Atp13a2, Atp1b3, Atp6v0c, Atxn3, Atxn7, Bend3, Btbd9, Btrc, C18orf25, Cacul1, Caprin1, Cbl, Ccdc88c, Cdca7l,
Cdh8, Celf2, Clk2, Cnn1, Col5a3, Crebrf, Csdc2, Ddx3y, Dusp14, E2f6, Eif5b, Erbb4, Erlin1, Ets1, Etv6, Fam133b, Fam234a, Fbxo33, Fer, Fsd1, Fstl4, Fzd4, Git1, Gja5, Gpr63,
Grb10, Gsk3b, Hif1a, Hlf, Hmcn1, Hspa5, Hspbap1, Itga8, Jph3, Klhl23, Klhl29, Kpna4, Kpnb1, Large1, Map3k5, Mapkbp1, Marchf7, Mfhas1, Mgat3, Mical3, Mier3, Mvb12b, Myef2, Myo1c, Naa40,
Ncstn, Nectin2, Nfil3, Nlk, Npas2, Osr1, Ostm1, Pan3, Paox, Parp12, Pax3, Pde4d, Phf21b, Plekhh1, Plppr5, Pmp22, Polh, Prpf40a, Pxn, Rab21, Ranbp10, Rassf2, Rassf3, Rbm47, Reep2,
Rfx3, Rgma, Rnf38, RP11-20I23.1, Runx1t1, Sat1, Set, Shoc2, Sirt1, Slc35a3, Slc35b3, Slc9a8, Slf2, Smarcad1, Srgap3, St6gal1, Stk4, Stx4, Suco, Tab3, Tm9sf3, Tox3, Traf3, Trmt1l, Tspan3,
Tspan5, Ubald2, Ubap1, Ucp3, Usp27x, Vgll2, Wdr55, Wipi2, Wnt2, Wnt3a, Wnt7a, Wnt7b, Wt1, Zbtb18, Zbtb42, Zbtb43, Zcchc2, Zfp516, Zfp618, Zfp654, ZNF284, ZNF781

Score weaker than -0.2, or not scored (206):
ZFP69B, Cep72, Tenm4, Zkscan5, Mark4, Mink1, Abcc5, Auts2, Ppp1r12a, C1h6orf120, Exoc8, Ptpn9, C10orf105, Dnajb5, Grik3, Ccny, Ccno, Adamtsl3, Atxn1l, Wdr76, Atp2b2, Rsf1, Bend4, Smarca4, Fam107b,
Rab10, Sox6, Hoxa7, Srsf1, Ddx3x, Xiap, Scamp1, Clip1, Zfp512b, Sar1a, Kit, Zdhhc21, Epb41l1, Mtmr3, Cog8, Brox, Nptx2, Ganab, Rock1, Ncor1, Tenm2, Tmem97, Uhmk1, Ppp6c, Grk3,
Sh3pxd2a, KIAA0355, Nup58, ZNF226, Csnk1d, Rtn3, Cdc73, Wapl, Memo1, Zbtb5, Tmem19, Akap13, Klhl3, Tsr2, Dennd6a, P2rx7, Lamc1, Arhgap19, Rgs17, Dlg3, Lrp4, Usp19, Ulk3, Ppp1r9a, Cep85l,
Atxn7l1, Slc25a37, Prdm16, Pals1, Bbof1, Ptpmt1, Pogk, Znf740, Hectd1, Phtf2, AL590483.1, C2orf68, Foxp1, Dst, Usp37, Clcn3, Yaf2, Ranbp2, Nufip2, Fanca, Bmpr2, Cbx5, Ankrd52, Mrpl22, Abca1,
Zbtb8a, Bcl7a, RBM23, Strn, Haus5, Epha7, Spred3, Ets2, Klf12, Acvr2b, Sntb1, Ahsa2, Ptpn4, Cav1, Rfesd, Zfp91, Zfp579, Pcyt2, Ston2, Ankrd13c, Ddr1, Adamts17, Pnp, Pacrgl, Plxnd1,
Notum, Rps6ka5, Myh9, Zfp148, Zfp394, Smarcd1, Ppl, Tnpo1, Akap1, Ache, Itga3, Hdlbp, Vegfa, Arid2, Foxc2, Hip1r, Adgra2, Dlgap3, Kank2, Mapk8, Ino80d, KIAA0226, Rims1, Rb1, Zbtb20,
Grhpr, Lrrfip1, Ncoa2, Sorl1, Trip4, Ddb2, Tanc2, Donson, Myo5a, Ubn2, Ppm1b, Aplnr, Cecr2, Mios, Larp4, Hoxb6, Ubr2, Pura, Rbm24, Atg14, Naa15, Ttc13, Tmem135, Cacnb2, Rgp1,
Max, Ube2q1, Yipf2, Amn, Nfe2l1, Ccnl1, Fxr1, Acvr2a, Acox1, Chn2, Cnot6, KIAA1324L, Pde7a, Slc24a4, Zbtb37, Wnk3, Rad54l2, Tmem178b, KIAA2018, Serpine1, Dlc1, Mapk4, Ints8, M6pr, Mettl21a,
Sox4, Tmod1, Ddx6, Aftph, Pbrm1, Stradb
